Protoheme biosynthesis in Aspergillus aculeatus ATCC 16872

Class: Porphyrin-containing compound metabolism. Proteins placed by automatic annotation (unreviewed entries).

Sub-pathway: protoheme from protoporphyrin-IX
Step 1 of 1: protoporphyrin ferrochelatase (EC 4.98.1.1). Genes: ASPACDRAFT_127273 (A0A1L9WGH1)
  heme b + 2 H(+) = protoporphyrin IX + Fe(2+) [RHEA:22584]
